# Amino sugar and nucleotide sugar metabolism - Treponema putidum
KEGG pathway tpk00520
Organism: Treponema putidum (Prokaryotes > Bacteria > Spirochaetota > Treponema)
The steps and any description are KEGG's general ones. This genome's genes are matched to them by orthology.
Class: Metabolism > Glycan biosynthesis and metabolism

[UDP-Glc biosynthesis, Glc => UDP-Glc (module M00549, partly present)]
1) alpha-D-Glucose => alpha-D-Glucose 6-phosphate. ATP + alpha-D-Glucose <=> ADP + alpha-D-Glucose 6-phosphate (R01786, EC 2.7.1.1). Catalysed by hexokinase: JO40_00255.
2) alpha-D-Glucose 6-phosphate <=> D-Glucose 1-phosphate. D-Glucose 1-phosphate <=> alpha-D-Glucose 6-phosphate (R00959, EC 5.4.2.2). Catalysed by phosphoglucomutase: JO40_12320, JO40_06900.
3) D-Glucose 1-phosphate <=> UDP-glucose. Reaction R00289. No gene is listed for this step.

[Further reactions]
* UDP-N-acetyl-alpha-D-glucosamine => UDP-N-acetyl-3-(1-carboxyvinyl)-D-glucosamine. Phosphoenolpyruvate + UDP-N-acetyl-alpha-D-glucosamine <=> UDP-N-acetyl-3-(1-carboxyvinyl)-D-glucosamine + Orthophosphate (R00660, EC 2.5.1.7). Catalysed by UDP-N-acetylglucosamine 1-carboxyvinyltransferase: JO40_02535.
* UDP-N-acetyl-3-(1-carboxyvinyl)-D-glucosamine => UDP-N-acetylmuramate. UDP-N-acetylmuramate + NAD+ <=> UDP-N-acetyl-3-(1-carboxyvinyl)-D-glucosamine + NADH + H+ (R03191, EC 1.3.1.98). Catalysed by UDP-N-acetylmuramate dehydrogenase: JO40_04975.
* UDP-N-acetyl-3-(1-carboxyvinyl)-D-glucosamine => UDP-N-acetylmuramate. UDP-N-acetylmuramate + NADP+ <=> UDP-N-acetyl-3-(1-carboxyvinyl)-D-glucosamine + NADPH + H+ (R03192, EC 1.3.1.98). Catalysed by UDP-N-acetylmuramate dehydrogenase: JO40_04975.
* UDP-glucose => UDP-glucuronate. UDP-glucose + H2O + 2 NAD+ <=> UDP-glucuronate + 2 NADH + 2 H+ (R00286, EC 1.1.1.22). Catalysed by UDPglucose 6-dehydrogenase: JO40_09845.
* D-Mannose => D-Mannose 6-phosphate. ATP + D-Mannose <=> ADP + D-Mannose 6-phosphate (R01326, EC 2.7.1.1). Catalysed by hexokinase: JO40_00255.
* alpha-D-Galactose => alpha-D-Galactose 1-phosphate. ATP + alpha-D-Galactose <=> ADP + alpha-D-Galactose 1-phosphate (R01092, EC 2.7.1.6). Catalysed by galactokinase: JO40_00540, JO40_01695.
* UDP-glucose <=> UDP-alpha-D-galactose (R00291, EC 5.1.3.2). Catalysed by UDP-glucose 4-epimerase: JO40_10930.
* D-Glucosamine 6-phosphate => D-Fructose 6-phosphate. D-Glucosamine 6-phosphate + H2O <=> D-Fructose 6-phosphate + Ammonia (R00765, EC 3.5.99.6). Catalysed by glucosamine-6-phosphate deaminase: nagB (JO40_04230).
* UDP-N-acetyl-alpha-D-glucosamine <=> UDP-N-acetyl-D-mannosamine (R00420, EC 5.1.3.14). Catalysed by UDP-N-acetylglucosamine 2-epimerase (non-hydrolysing): JO40_09780.
* D-Glucosamine => D-Glucosamine 6-phosphate. ATP + D-Glucosamine <=> ADP + D-Glucosamine 6-phosphate (R01961, EC 2.7.1.1). Catalysed by hexokinase: JO40_00255.
* Chitobiose => N-Acetyl-D-glucosamine. Chitobiose + H2O <=> 2 N-Acetyl-D-glucosamine (R00022, EC 3.2.1.52). Catalysed by beta-N-acetylhexosaminidase: JO40_05435, JO40_13275.
* alpha-D-Glucose 6-phosphate <=> beta-D-Fructose 6-phosphate (R02740, EC 5.3.1.9). Catalysed by glucose-6-phosphate isomerase: pgi (JO40_02395).
* alpha-D-Glucose 6-phosphate <=> D-Fructose 6-phosphate (R13199, EC 5.3.1.9). Catalysed by glucose-6-phosphate isomerase: pgi.
* D-Glucose 1-phosphate <=> ADP-glucose. ATP + D-Glucose 1-phosphate <=> Diphosphate + ADP-glucose (R00948, EC 2.7.7.27). Catalysed by glucose-1-phosphate adenylyltransferase: glgC (JO40_12800).
* D-Glucose 1-phosphate <=> CDP-glucose. CTP + D-Glucose 1-phosphate <=> Diphosphate + CDP-glucose (R00956, EC 2.7.7.33). Catalysed by glucose-1-phosphate cytidylyltransferase: JO40_09795.
* D-Fructose => D-Fructose 6-phosphate. ATP + D-Fructose <=> ADP + D-Fructose 6-phosphate (R00760, EC 2.7.1.1). Catalysed by hexokinase: JO40_00255.

[Other genes on the map]
* JO40_09800: CDP-glucose 4,6-dehydratase [K01709; EC 4.2.1.45]
